MapMan bin: Enzyme classification > EC_4 lyases > EC_4.1 carbon-carbon lyase
Species: Carpinus fangiana
Database: MapMan bin assignment (PLAZA 5.0)
Identifier: 50.4.1
Parent bin: Enzyme classification > EC_4 lyases

Genes assigned to this bin (6):
Cfa000579, Cfa000581, Cfa011728, Cfa017172, Cfa022830, Cfa025353
